A KEGG organism pathway
Organism: Corynebacterium faecale (Prokaryotes > Bacteria > Actinomycetota > Corynebacterium)
Derived from the reference map by orthology, which does not show that the pathway is active here.

Reaction sequence 1
1. Benzoate => (1R,6S)-1,6-Dihydroxycyclohexa-2,4-diene-1-carboxylate. Benzoate + NADH + H+ + Oxygen <=> (1R,6S)-1,6-Dihydroxycyclohexa-2,4-diene-1-carboxylate + NAD+ (R05621, EC 1.14.12.10). Catalysed by benzoate/toluate 1,2-dioxygenase subunit alpha: cbdA (CFAEC_10580); benzoate/toluate 1,2-dioxygenase subunit beta: cbdB (CFAEC_10585); benzoate/toluate 1,2-dioxygenase reductase component: benC (CFAEC_10590).
2. (1R,6S)-1,6-Dihydroxycyclohexa-2,4-diene-1-carboxylate => Catechol. (1R,6S)-1,6-Dihydroxycyclohexa-2,4-diene-1-carboxylate + NAD+ <=> Catechol + NADH + CO2 + H+ (R00813, EC 1.3.1.25). Catalysed by dihydroxycyclohexadiene carboxylate dehydrogenase: ycdF (CFAEC_10595).
3. New starting compound: Toluate => cis-1,2-Dihydroxy-4-methylcyclohexa-3,5-diene-1-carboxylate. Toluate + Oxygen + NADH + H+ <=> cis-1,2-Dihydroxy-4-methylcyclohexa-3,5-diene-1-carboxylate + NAD+ (R05290, EC 1.14.12.-). Catalysed by benzoate/toluate 1,2-dioxygenase subunit alpha: cbdA; benzoate/toluate 1,2-dioxygenase subunit beta: cbdB; benzoate/toluate 1,2-dioxygenase reductase component: benC.
4. cis-1,2-Dihydroxy-4-methylcyclohexa-3,5-diene-1-carboxylate => 4-Methylcatechol. cis-1,2-Dihydroxy-4-methylcyclohexa-3,5-diene-1-carboxylate + NAD+ <=> 4-Methylcatechol + CO2 + NADH + H+ (R05292, EC 1.3.1.67). Catalysed by dihydroxycyclohexadiene carboxylate dehydrogenase: ycdF.
5. New starting compound: o-Toluate => 1,2-Dihydroxy-6-methylcyclohexa-3,5-dienecarboxylate. o-Toluate + Oxygen + NADH + H+ <=> 1,2-Dihydroxy-6-methylcyclohexa-3,5-dienecarboxylate + NAD+ (R05428, EC 1.14.12.-). Catalysed by benzoate/toluate 1,2-dioxygenase subunit alpha: cbdA; benzoate/toluate 1,2-dioxygenase subunit beta: cbdB; benzoate/toluate 1,2-dioxygenase reductase component: benC.
6. 1,2-Dihydroxy-6-methylcyclohexa-3,5-dienecarboxylate => 2,3-Dihydroxytoluene. 1,2-Dihydroxy-6-methylcyclohexa-3,5-dienecarboxylate + NAD+ <=> 2,3-Dihydroxytoluene + NADH + CO2 + H+ (R05314, EC 1.3.1.68). Catalysed by dihydroxycyclohexadiene carboxylate dehydrogenase: ycdF.
7. New starting compound: m-Methylbenzoate => 1,6-Dihydroxy-5-methylcyclohexa-2,4-dienecarboxylate. m-Methylbenzoate + NADH + Oxygen + H+ <=> 1,6-Dihydroxy-5-methylcyclohexa-2,4-dienecarboxylate + NAD+ (R05665, EC 1.14.12.-). Catalysed by benzoate/toluate 1,2-dioxygenase subunit alpha: cbdA; benzoate/toluate 1,2-dioxygenase subunit beta: cbdB; benzoate/toluate 1,2-dioxygenase reductase component: benC.
8. 1,6-Dihydroxy-5-methylcyclohexa-2,4-dienecarboxylate => 2,3-Dihydroxytoluene. 1,6-Dihydroxy-5-methylcyclohexa-2,4-dienecarboxylate + NAD+ <=> 2,3-Dihydroxytoluene + CO2 + NADH + H+ (R05309, EC 1.3.1.-). Catalysed by dihydroxycyclohexadiene carboxylate dehydrogenase: ycdF.

Further reactions
* 4-Methylcatechol => 2-Hydroxy-5-methyl-cis,cis-muconic semialdehyde. 4-Methylcatechol + Oxygen <=> 2-Hydroxy-5-methyl-cis,cis-muconic semialdehyde (R05295, EC 1.13.11.2). Catalysed by catechol 2,3-dioxygenase: catE (CFAEC_09025).
* Toluate => cis-1,2-Dihydroxy-4-methylcyclohexa-3,5-diene-1-carboxylate. Toluate + Oxygen + NADPH + H+ <=> cis-1,2-Dihydroxy-4-methylcyclohexa-3,5-diene-1-carboxylate + NADP+ (R05291, EC 1.14.12.-). Catalysed by benzoate/toluate 1,2-dioxygenase subunit alpha: cbdA; benzoate/toluate 1,2-dioxygenase subunit beta: cbdB; benzoate/toluate 1,2-dioxygenase reductase component: benC.
* cis-1,2-Dihydroxy-4-methylcyclohexa-3,5-diene-1-carboxylate => 4-Methylcatechol. cis-1,2-Dihydroxy-4-methylcyclohexa-3,5-diene-1-carboxylate + NADP+ <=> 4-Methylcatechol + CO2 + NADPH + H+ (R05293, EC 1.3.1.67). Catalysed by dihydroxycyclohexadiene carboxylate dehydrogenase: ycdF.
* 2,3-Dihydroxytoluene => 2-Hydroxy-6-keto-2,4-heptadienoate. 2,3-Dihydroxytoluene + Oxygen <=> 2-Hydroxy-6-keto-2,4-heptadienoate (R04089, EC 1.13.11.2). Catalysed by catechol 2,3-dioxygenase: catE.

The pathway described above: Xylene degradation - Corynebacterium faecale
KEGG pathway cfac00622
Class: Metabolism > Xenobiotics biodegradation and metabolism

Modules complete in this genome
* Benzoate degradation, benzoate => catechol / methylbenzoate => methylcatechol (M00551)
